L-proline degradation into L-glutamate in Nomascus leucogenys

Class: Amino-acid degradation. Proteins placed by automatic annotation (unreviewed entries).

Sub-pathway: L-glutamate from L-proline
Step 2 of 2: L-glutamate gamma-semialdehyde dehydrogenase (EC 1.2.1.88). Genes: ALDH4A1 (G1R8G3)
  L-glutamate 5-semialdehyde + NAD(+) + H2O = L-glutamate + NADH + 2 H(+) [RHEA:30235]
